Lipoprotein biosynthesis (diacylglyceryl transfer) in Amycolatopsis tolypomycina

Class: Protein modification. Proteins placed by automatic annotation (unreviewed entries).

Member: phosphatidylglycerol--prolipoprotein diacylglyceryl transferase (EC 2.5.1.145). Genes: lgt (SAMN04489727_3024, A0A1H4QT32)
  L-cysteinyl-[prolipoprotein] + a 1,2-diacyl-sn-glycero-3-phospho-(1'-sn-glycerol) = an S-1,2-diacyl-sn-glyceryl-L-cysteinyl-[prolipoprotein] + sn-glycerol 1-phosphate + H(+) [RHEA:56712]
